Amino sugar and nucleotide sugar metabolism - Caballeronia insecticola
KEGG pathway buo00520
Organism: Caballeronia insecticola (Prokaryotes > Bacteria > Betaproteobacteria > Caballeronia)
Derived from the reference map by orthology, which does not show that the pathway is active here.
Class: Metabolism > Glycan biosynthesis and metabolism

## UDP-MurNAc biosynthesis, Fru-6P => UDP-MurNAc (module M00995, complete in this genome)
1. D-Fructose 6-phosphate => D-Glucosamine 6-phosphate. L-Glutamine + D-Fructose 6-phosphate <=> L-Glutamate + D-Glucosamine 6-phosphate (R00768, EC 2.6.1.16). Catalysed by glutamine---fructose-6-phosphate transaminase (isomerizing): BRPE64_ACDS02240, glmS (BRPE64_ACDS26540).
2. D-Glucosamine 6-phosphate <=> alpha-D-Glucosamine 1-phosphate. alpha-D-Glucosamine 1-phosphate <=> D-Glucosamine 6-phosphate (R02060, EC 5.4.2.10). Catalysed by phosphoglucosamine mutase: glmM (BRPE64_ACDS19300).
3. alpha-D-Glucosamine 1-phosphate => N-Acetyl-alpha-D-glucosamine 1-phosphate. Acetyl-CoA + alpha-D-Glucosamine 1-phosphate <=> CoA + N-Acetyl-alpha-D-glucosamine 1-phosphate (R05332, EC 2.3.1.157). Catalysed by bifunctional UDP-N-acetylglucosamine pyrophosphorylase / glucosamine-1-phosphate N-acetyltransferase: glmU (BRPE64_ACDS26550).
4. N-Acetyl-alpha-D-glucosamine 1-phosphate => UDP-N-acetyl-alpha-D-glucosamine. UTP + N-Acetyl-alpha-D-glucosamine 1-phosphate <=> Diphosphate + UDP-N-acetyl-alpha-D-glucosamine (R00416, EC 2.7.7.23). Catalysed by bifunctional UDP-N-acetylglucosamine pyrophosphorylase / glucosamine-1-phosphate N-acetyltransferase: glmU.
5. UDP-N-acetyl-alpha-D-glucosamine => UDP-N-acetyl-3-(1-carboxyvinyl)-D-glucosamine. Phosphoenolpyruvate + UDP-N-acetyl-alpha-D-glucosamine <=> UDP-N-acetyl-3-(1-carboxyvinyl)-D-glucosamine + Orthophosphate (R00660, EC 2.5.1.7). Catalysed by UDP-N-acetylglucosamine 1-carboxyvinyltransferase: murA (BRPE64_ACDS25090).
6. UDP-N-acetyl-3-(1-carboxyvinyl)-D-glucosamine => UDP-N-acetylmuramate. UDP-N-acetylmuramate + NAD+ <=> UDP-N-acetyl-3-(1-carboxyvinyl)-D-glucosamine + NADH + H+ (R03191, EC 1.3.1.98). Catalysed by UDP-N-acetylmuramate dehydrogenase: murB (BRPE64_ACDS22550). Alternatively: UDP-N-acetylmuramate + NADP+ <=> UDP-N-acetyl-3-(1-carboxyvinyl)-D-glucosamine + NADPH + H+ (R03192, EC 1.3.1.98). Catalysed by UDP-N-acetylmuramate dehydrogenase: murB.

## UDP-Glc biosynthesis, Glc => UDP-Glc (module M00549, complete in this genome)
1. alpha-D-Glucose => alpha-D-Glucose 6-phosphate. ATP + alpha-D-Glucose <=> ADP + alpha-D-Glucose 6-phosphate (R01786, EC 2.7.1.2). Catalysed by glucokinase: glk (BRPE64_ACDS08150). Alternatively: Polyphosphate + alpha-D-Glucose <=> Polyphosphate + alpha-D-Glucose 6-phosphate (R02189, EC 2.7.1.63). Catalysed by polyphosphate glucokinase: BRPE64_BCDS05950.
2. alpha-D-Glucose 6-phosphate <=> D-Glucose 1-phosphate. D-Glucose 1-phosphate <=> alpha-D-Glucose 6-phosphate (R00959, EC 5.4.2.2). Catalysed by phosphomannomutase / phosphoglucomutase: BRPE64_ACDS21390.
3. D-Glucose 1-phosphate <=> UDP-glucose. UTP + D-Glucose 1-phosphate <=> Diphosphate + UDP-glucose (R00289, EC 2.7.7.9). Catalysed by UTP--glucose-1-phosphate uridylyltransferase: BRPE64_ACDS18770, BRPE64_ACDS21740, BRPE64_DCDS10680.

## UDP-MurNAc biosynthesis, anhMurNAc => UDP-MurNAc (module M00996, complete in this genome)
1. 1,6-Anhydro-N-acetyl-beta-muramate => N-Acetylmuramic acid 6-phosphate. ATP + 1,6-Anhydro-N-acetyl-beta-muramate + H2O <=> ADP + N-Acetylmuramic acid 6-phosphate (R12755, EC 2.7.1.170). Catalysed by anhydro-N-acetylmuramic acid kinase: BRPE64_ACDS03320.
2. N-Acetylmuramic acid 6-phosphate => N-Acetylmuramate. N-Acetylmuramic acid 6-phosphate + H2O <=> N-Acetylmuramate + Orthophosphate (R11785, EC 3.1.3.105). Catalysed by N-acetyl-D-muramate 6-phosphate phosphatase: BRPE64_ACDS20770.
3. N-Acetylmuramate => N-Acetylmuramic acid alpha-1-phosphate. N-Acetylmuramate + ATP <=> N-Acetylmuramic acid alpha-1-phosphate + ADP (R11024, EC 2.7.1.221). Catalysed by N-acetylmuramate 1-kinase: BRPE64_ACDS23080.
4. N-Acetylmuramic acid alpha-1-phosphate => UDP-N-acetylmuramate. N-Acetylmuramic acid alpha-1-phosphate + UTP <=> UDP-N-acetylmuramate + Diphosphate (R11025, EC 2.7.7.99). Catalysed by N-acetyl-alpha-D-muramate 1-phosphate uridylyltransferase: BRPE64_ACDS23090.

## GDP-Man biosynthesis, Fru-6P => GDP-Man (module M01000, complete in this genome)
1. D-Fructose 6-phosphate <=> D-Mannose 6-phosphate. D-Mannose 6-phosphate <=> D-Fructose 6-phosphate (R00772, EC 5.3.1.8). Catalysed by mannose-1-phosphate guanylyltransferase / mannose-6-phosphate isomerase: BRPE64_ACDS21690, BRPE64_DCDS10870.
2. D-Mannose 6-phosphate <=> D-Mannose 1-phosphate (R01818, EC 5.4.2.8). Catalysed by phosphomannomutase / phosphoglucomutase: BRPE64_ACDS21390.
3. D-Mannose 1-phosphate <=> GDP-mannose. GTP + D-Mannose 1-phosphate <=> Diphosphate + GDP-mannose (R00885, EC 2.7.7.13). Catalysed by mannose-1-phosphate guanylyltransferase / mannose-6-phosphate isomerase: BRPE64_ACDS21690, BRPE64_DCDS10870.

## Further reactions
UDP-glucose => UDP-glucuronate. UDP-glucose + H2O + 2 NAD+ <=> UDP-glucuronate + 2 NADH + 2 H+ (R00286, EC 1.1.1.22). Catalysed by UDPglucose 6-dehydrogenase: BRPE64_ACDS20620, BRPE64_DCDS10840.
UDP-glucose <=> UDP-alpha-D-galactose (R00291, EC 5.1.3.2). Catalysed by UDP-glucose 4-epimerase: galE (BRPE64_ACDS21450), BRPE64_BCDS06230.
UDP-N-acetyl-alpha-D-glucosamine <=> UDP-N-acetyl-D-galactosamine (R00418, EC 5.1.3.7). Catalysed by UDP-N-acetylglucosamine/UDP-N-acetyl-alpha-D-glucosaminouronate 4-epimerase: BRPE64_BCDS01860.
UDP-N-acetyl-alpha-D-glucosamine <=> UDP-N-acetyl-D-mannosamine (R00420, EC 5.1.3.14). Catalysed by UDP-N-acetylglucosamine 2-epimerase (non-hydrolysing): BRPE64_DCDS11340, BRPE64_ECDS01930.
N-Acetyl-D-glucosamine 6-phosphate => D-Glucosamine 6-phosphate. N-Acetyl-D-glucosamine 6-phosphate + H2O <=> D-Glucosamine 6-phosphate + Acetate (R02059, EC 3.5.1.25). Catalysed by N-acetylglucosamine-6-phosphate deacetylase: nagA (BRPE64_ACDS02230).
N-Acetyl-D-glucosamine => N-Acetyl-D-glucosamine 6-phosphate. Protein N(pi)-phospho-L-histidine + N-Acetyl-D-glucosamine <=> Protein histidine + N-Acetyl-D-glucosamine 6-phosphate (R05199, EC 2.7.1.193). Catalysed by N-acetylglucosamine PTS system EIICBA or EIICB component: nagE (BRPE64_ACDS02260).
N-Acetyl-D-glucosamine => N-Acetyl-alpha-D-glucosamine 1-phosphate. N-Acetyl-D-glucosamine + ATP <=> N-Acetyl-alpha-D-glucosamine 1-phosphate + ADP (R08968, EC 2.7.1.162, 2.7.1.-). Catalysed by N-acetylmuramate 1-kinase: BRPE64_ACDS23080.
D-Glucosamine => D-Glucosamine 6-phosphate. ATP + D-Glucosamine <=> ADP + D-Glucosamine 6-phosphate (R01961, EC 2.7.1.8). Catalysed by glucosamine kinase: BRPE64_ACDS01150.
Chitobiose => N-Acetyl-D-glucosamine. Chitobiose + H2O <=> 2 N-Acetyl-D-glucosamine (R00022, EC 3.2.1.52). Catalysed by beta-N-acetylhexosaminidase: nagZ (BRPE64_ACDS19610); hexosaminidase: BRPE64_ACDS13740.
alpha-D-Glucose 6-phosphate <=> beta-D-Fructose 6-phosphate (R02740, EC 5.3.1.9). Catalysed by glucose-6-phosphate isomerase: pgi (BRPE64_ACDS13690).
alpha-D-Glucose 6-phosphate <=> D-Fructose 6-phosphate (R13199, EC 5.3.1.9). Catalysed by glucose-6-phosphate isomerase: pgi.
D-Glucose 1-phosphate <=> ADP-glucose. ATP + D-Glucose 1-phosphate <=> Diphosphate + ADP-glucose (R00948, EC 2.7.7.27). Catalysed by glucose-1-phosphate adenylyltransferase: glgC (BRPE64_BCDS06090).
D-Glucose 1-phosphate => dTDP-glucose. dTTP + D-Glucose 1-phosphate <=> Diphosphate + dTDP-glucose (R02328, EC 2.7.7.24). Catalysed by glucose-1-phosphate thymidylyltransferase: rfbA (BRPE64_ACDS22010).
D-Mannose => D-Mannose 6-phosphate. Protein N(pi)-phospho-L-histidine + D-Mannose <=> Protein histidine + D-Mannose 6-phosphate (R02630, EC 2.7.1.191). Catalysed by mannose PTS system EIIA component: BRPE64_ACDS01910.
D-Fructose => D-Fructose 6-phosphate. ATP + D-Fructose <=> ADP + D-Fructose 6-phosphate (R00760, EC 2.7.1.4). Catalysed by fructokinase: BRPE64_ACDS00700.
D-Glucose => alpha-D-Glucose 6-phosphate. Protein N(pi)-phospho-L-histidine + D-Glucose <=> Protein histidine + alpha-D-Glucose 6-phosphate (R02738, EC 2.7.1.199). Catalysed by glucose PTS system EIICB or EIICBA component: ptsG (BRPE64_DCDS00970).

## Modules complete in this genome
UDP-Glc biosynthesis, Glc => UDP-Glc (M00549)
UDP-GlcNAc biosynthesis, prokaryotes, Fru-6P => UDP-GlcNAc (M00909)
UDP-MurNAc biosynthesis, Fru-6P => UDP-MurNAc (M00995)
UDP-MurNAc biosynthesis, anhMurNAc => UDP-MurNAc (M00996)
GDP-Man biosynthesis, Fru-6P => GDP-Man (M01000)
